Organism: Bifidobacterium margollesii. Proteins placed by automatic annotation (unreviewed entries).

Member: glucose-1-phosphate adenylyltransferase (EC 2.7.7.27). Genes: glgC (Uis1B_1909, A0A2N5J7P2)
  alpha-D-glucose 1-phosphate + ATP + H(+) = ADP-alpha-D-glucose + diphosphate [RHEA:12120]
Other members. Genes: glgB (Uis1B_1356, A0A2N5J987)

Pathway: glycogen biosynthesis (glycan biosynthesis) in Bifidobacterium margollesii.
